Organism: Brassica rapa
Source: MapMan bin assignment (PLAZA 5.0)

Genes assigned to this bin (2):
- BraA09t36349Z
- BraA06t26358Z

MapMan bin: Nucleotide metabolism > pyrimidines > de novo biosynthesis > dihydroorotate dehydrogenase
Identifier: 6.2.1.4
Parent bin: Nucleotide metabolism > pyrimidines > de novo biosynthesis
